Organism: Thioclava dalianensis. Proteins placed by automatic annotation (unreviewed entries).

Member: phosphogluconate dehydratase (EC 4.2.1.12). Genes: edd (DL1_04855, A0A074TBY9)
  6-phospho-D-gluconate = 2-dehydro-3-deoxy-6-phospho-D-gluconate + H2O [RHEA:17277]

Pathway: Entner-Doudoroff pathway (carbohydrate metabolism) in Thioclava dalianensis.
